# Cell cycle organisation > cytokinesis > phragmoplast microtubule organization > protein kinase (RUK)

Organism: Brachypodium distachyon
Source: MapMan bin assignment (PLAZA 5.0)

Genes assigned to this bin (1):
- LOC100834098 (serine/threonine-protein kinase RUNKEL)

Identifier: 13.4.3.3
Parent bin: Cell cycle organisation > cytokinesis > phragmoplast microtubule organization
